A KEGG organism pathway
Organism: Haloterrigena salifodinae (Prokaryotes > Archaea > Methanobacteriota > Haloterrigena)
Genes are placed on KEGG's reference pathway by orthology. The organism may not use every step.

Reactions
* 3-Vinylcatechol => 2-Hydroxy-6-oxoocta-2,4,7-trienoate. 3-Vinylcatechol + Oxygen <=> 2-Hydroxy-6-oxoocta-2,4,7-trienoate (R05404, EC 1.13.11.2). Catalysed by catechol 2,3-dioxygenase: JMJ58_10650.

The pathway described above: Styrene degradation - Haloterrigena salifodinae
KEGG pathway hsal00643
Class: Metabolism > Xenobiotics biodegradation and metabolism
